Organism: Streptosporangium becharense. Proteins placed by automatic annotation (unreviewed entries).

Sub-pathway: 7,8-diaminononanoate from 8-amino-7-oxononanoate (SAM route)
Step 1 of 1: adenosylmethionine--8-amino-7-oxononanoate transaminase (EC 2.6.1.62). Genes: bioA (F4562_006036, A0A7W9MJZ1)
  (8S)-8-amino-7-oxononanoate + S-adenosyl-L-methionine = S-adenosyl-4-methylsulfanyl-2-oxobutanoate + (7R,8S)-7,8-diammoniononanoate [RHEA:16861]

Sub-pathway: biotin from 7,8-diaminononanoate
Step 1 of 2: dethiobiotin synthase (EC 6.3.3.3). Genes: bioD (F4562_006035, A0A7W9MJW3)
  (7R,8S)-7,8-diammoniononanoate + CO2 + ATP = (4R,5S)-dethiobiotin + ADP + phosphate + 3 H(+) [RHEA:15805]

Pathway: biotin biosynthesis (cofactor biosynthesis) in Streptosporangium becharense.
